A KEGG organism pathway
Organism: Nicoliella spurrieriana (Prokaryotes > Bacteria > Bacilli > Nicoliella)
Genes are placed on KEGG's reference pathway by orthology. The organism may not use every step.

Reaction sequence 1:
1. Pantothenate => D-4'-Phosphopantothenate. ATP + Pantothenate <=> ADP + D-4'-Phosphopantothenate (R03018, EC 2.7.1.33). Catalysed by type I pantothenate kinase: coaA (MOO44_05175).
2. D-4'-Phosphopantothenate => (R)-4'-Phosphopantothenoyl-L-cysteine. CTP + D-4'-Phosphopantothenate + L-Cysteine <=> CMP + Diphosphate + (R)-4'-Phosphopantothenoyl-L-cysteine (R04231, EC 6.3.2.5). Catalysed by phosphopantothenoylcysteine decarboxylase / phosphopantothenate---cysteine ligase: coaBC (MOO44_07100).
3. (R)-4'-Phosphopantothenoyl-L-cysteine => Pantetheine 4'-phosphate. (R)-4'-Phosphopantothenoyl-L-cysteine <=> Pantetheine 4'-phosphate + CO2 (R03269, EC 4.1.1.36). Catalysed by phosphopantothenoylcysteine decarboxylase / phosphopantothenate---cysteine ligase: coaBC.
4. Pantetheine 4'-phosphate <=> Dephospho-CoA. ATP + Pantetheine 4'-phosphate <=> Diphosphate + Dephospho-CoA (R03035, EC 2.7.7.3). Catalysed by pantetheine-phosphate adenylyltransferase: coaD (MOO44_06115).
5. Dephospho-CoA => CoA. ATP + Dephospho-CoA <=> ADP + CoA (R00130, EC 2.7.1.24). Catalysed by dephospho-CoA kinase: coaE (MOO44_07450).

Further reactions:
  2-Dehydropantoate <=> (R)-Pantoate. (R)-Pantoate + NADP+ <=> 2-Dehydropantoate + NADPH + H+ (R02472, EC 1.1.1.169). Catalysed by 2-dehydropantoate 2-reductase: MOO44_00170, MOO44_00840, MOO44_01385, MOO44_01580.
  L-Valine <=> 3-Methyl-2-oxobutanoic acid. L-Valine + 2-Oxoglutarate <=> 3-Methyl-2-oxobutanoic acid + L-Glutamate (R01214, EC 2.6.1.42). Catalysed by branched-chain amino acid aminotransferase: MOO44_01575.
  Pyruvate => (S)-2-Acetolactate. (S)-2-Acetolactate + CO2 <=> 2 Pyruvate (R00226, EC 2.2.1.6). Catalysed by acetolactate synthase I/II/III large subunit: alsS (MOO44_00525).
  Pantetheine => Pantetheine 4'-phosphate. ATP + Pantetheine <=> ADP + Pantetheine 4'-phosphate (R02971, EC 2.7.1.33). Catalysed by type I pantothenate kinase: coaA.
  N-((R)-Pantothenoyl)-L-cysteine => (R)-4'-Phosphopantothenoyl-L-cysteine. ATP + N-((R)-Pantothenoyl)-L-cysteine <=> ADP + (R)-4'-Phosphopantothenoyl-L-cysteine (R04391, EC 2.7.1.33). Catalysed by type I pantothenate kinase: coaA.

Name of this pathway: Pantothenate and CoA biosynthesis - Nicoliella spurrieriana
KEGG pathway lbe00770
Class: Metabolism > Metabolism of cofactors and vitamins

Modules complete in this genome:
  Coenzyme A biosynthesis, pantothenate => CoA (M00120)
